Organism: Mus musculus

Inferred computationally, by protein orthology, from the curated human pathway; names of forms and residue numbers follow that pathway's proteins.

Steps, following the curated links (steps without a link are placed after those that make their inputs):

Reaction 1: IL15:IL15RA:p-Y-IL2RB:p-Y-JAK1:p-Y-IL2RG:p-Y-JAK3 binds STAT3 and STAT5
Equation: STAT3,STAT5,(STAT3:STAT5) [cytosol] + IL15:IL15RA:p-Y-IL2RB:p-Y-JAK1:p-Y-IL2RG:p-Y-JAK3 [plasma membrane] → IL15:IL15RA:p-Y-IL2RB:p-Y-JAK1:p-Y-IL2RG:p-Y-JAK3:STAT3,STAT5,(STAT3:STAT5) [plasma membrane]
Where:
  STAT3,STAT5,(STAT3:STAT5) = any of STAT3, STAT5, STAT3:STAT5A,STAT5B
  STAT5 = any of STAT5A, STAT5B
  STAT3:STAT5A,STAT5B = complex of STAT5, STAT3
  IL15:IL15RA:p-Y-IL2RB:p-Y-JAK1:p-Y-IL2RG:p-Y-JAK3 = complex of phospho-Il2rb {O4'-phospho-L-tyrosine}, phospho-Il2rg, IL15:IL15RA, p-Y-JAK3 (Jak3), p-Y-JAK1 (Jak1)
  phospho-Il2rg: with O4'-phospho-L-tyrosine
  IL15:IL15RA = complex of Il15, IL15RA
  p-Y-JAK3 (Jak3): with O4'-phospho-L-tyrosine
  p-Y-JAK1 (Jak1): with O4'-phospho-L-tyrosine
  IL15:IL15RA:p-Y-IL2RB:p-Y-JAK1:p-Y-IL2RG:p-Y-JAK3:STAT3,STAT5,(STAT3:STAT5) = complex of STAT3,STAT5,(STAT3:STAT5), IL15:IL15RA:p-Y-IL2RB:p-Y-JAK1:p-Y-IL2RG:p-Y-JAK3
References, PMID: 7568001
Followed by: step 2

Reaction 2: STAT3 is phosphorylated after IL15-IL15 receptor interaction
Equation: 2 ATP [cytosol] + IL15:IL15RA:p-Y-IL2RB:p-Y-JAK1:p-Y-IL2RG:p-Y-JAK3:STAT3,STAT5,(STAT3:STAT5) [plasma membrane] → 2 ADP [cytosol] + IL15:IL15RA:p-Y-IL2RB:p-Y-JAK1:p-Y-IL2RG:p-Y-JAK3:p-Y-STAT3,p-STAT5,(p-Y-STAT3:p-STAT5) [plasma membrane]
Catalysed by: IL15:IL15RA:p-Y-IL2RB:p-Y-JAK1:p-Y-IL2RG:p-Y-JAK3:STAT3,STAT5,(STAT3:STAT5) [plasma membrane], transmembrane receptor protein tyrosine kinase activity (EC 2.7.10.1)
Where:
  IL15:IL15RA:p-Y-IL2RB:p-Y-JAK1:p-Y-IL2RG:p-Y-JAK3:p-Y-STAT3,p-STAT5,(p-Y-STAT3:p-STAT5) = complex of p-Y-STAT3,p-STAT5,(p-Y-STAT3:p-STAT5), IL15:IL15RA:p-Y-IL2RB:p-Y-JAK1:p-Y-IL2RG:p-Y-JAK3
  p-Y-STAT3,p-STAT5,(p-Y-STAT3:p-STAT5) = any of phospho-Stat3(2-770) {O4'-phospho-L-tyrosine at 705}, p-Y694-STAT5A, p-STAT5B, p-Y-STAT3:p-STAT5A,p-STAT5B
  p-Y694-STAT5A, p-STAT5B = any of phospho-Stat5a, phospho-Stat5b {phosphorylated residue}
  phospho-Stat5a: with O4'-phospho-L-tyrosine at 694
  p-Y-STAT3:p-STAT5A,p-STAT5B = complex of p-Y694-STAT5A, p-STAT5B, phospho-Stat3(2-770) {O4'-phospho-L-tyrosine at 705}
References, PMID: 26500048, 28066259, 7568001, 25582338, 7719938
Followed by: step 3

Reaction 3: p-STAT3 dissociates from IL15:IL15R
Equation: IL15:IL15RA:p-Y-IL2RB:p-Y-JAK1:p-Y-IL2RG:p-Y-JAK3:p-Y-STAT3,p-STAT5,(p-Y-STAT3:p-STAT5) [plasma membrane] → p-Y694-STAT5A, p-STAT5B [cytosol] + IL15:IL15RA:p-Y-IL2RB:p-Y-JAK1:p-Y-IL2RG:p-Y-JAK3 [plasma membrane] + phospho-Stat3(2-770) {O4'-phospho-L-tyrosine at 705} [cytosol]
References, PMID: 12623850, 7568001, 8890166, 10358752, 16047340
Followed by: step 4

Reaction 4: p-Y-STAT3 binds p-STAT5
Equation: p-Y694-STAT5A, p-STAT5B + phospho-Stat3(2-770) {O4'-phospho-L-tyrosine at 705} → p-Y-STAT3:p-STAT5A,p-STAT5B
Compartment: cytosol
References, PMID: 12623850, 7568001, 10358752
Followed by: step 5

Reaction 5: p-Y-STAT3:p-STAT5 translocates to the nucleus
Equation: p-Y-STAT3:p-STAT5A,p-STAT5B [cytosol] → p-Y-STAT3:p-STAT5A,p-STAT5B [nucleoplasm]
References, PMID: 12623850, 7568001

Reaction 6: IL15 binds IL15RA
Equation: Il15 [extracellular region] + IL15RA [plasma membrane] → IL15:IL15RA [plasma membrane]
References, PMID: 8026467, 7641685, 15039446, 8530383, 12433361
Followed by: step 7

Reaction 7: IL15:IL15RA binds IL2RB:JAK1 and IL2RG:JAK3
Equation: IL2RG:JAK3 + IL15:IL15RA + IL2RB:JAK1 → IL15RA:IL15:IL2RB:JAK1:IL2RG:JAK3
Compartment: plasma membrane
Where:
  IL2RG:JAK3 = complex of JAK3, Il2rg
  IL2RB:JAK1 = complex of JAK1, IL2RB
  IL15RA:IL15:IL2RB:JAK1:IL2RG:JAK3 = complex of IL2RG:JAK3, IL15:IL15RA, IL2RB:JAK1
References, PMID: 8026467, 7568001, 7641685, 8530383
Follows, from another pathway: IL2RB binds JAK1; IL2RG binds JAK3
Followed by: step 8

Reaction 8: JAK3 is phosphorylated after IL15 stimulation
Equation: 2 ATP [cytosol] + IL15RA:IL15:IL2RB:JAK1:IL2RG:JAK3 [plasma membrane] → IL15:IL15RA:IL2RB:p-Y-JAK1:IL2RG:p-JAK3 [plasma membrane] + 2 ADP [cytosol]
Catalysed by: IL15RA:IL15:IL2RB:JAK1:IL2RG:JAK3 [plasma membrane], transmembrane receptor protein tyrosine kinase activity (EC 2.7.10.1)
Where:
  IL15:IL15RA:IL2RB:p-Y-JAK1:IL2RG:p-JAK3 = complex of IL2RG:p-JAK3, IL2RB:p-JAK1, IL15:IL15RA
  IL2RG:p-JAK3 = complex of p-JAK3 (Jak3), Il2rg
  p-JAK3 (Jak3): with phosphorylated residue
  IL2RB:p-JAK1 = complex of IL2RB, p-JAK1 (Jak1)
  p-JAK1 (Jak1): with phosphorylated residue
References, PMID: 28066259, 7568001

Reaction 9: Internalization IL15-IL15Ralpha
Equation: IL15RA:IL15:IL2RB:JAK1:IL2RG:JAK3 [plasma membrane] → IL15RA:IL15:IL2RB:JAK1:IL2RG:JAK3 [endosome]
References, PMID: 26972013, 12433361

Reaction 10: IL15 binds IL2RB:JAK1 and IL2RG:JAK3
Equation: Il15 [extracellular region] + IL2RG:JAK3 [plasma membrane] + IL2RB:JAK1 [plasma membrane] → IL15:IL2RB:JAK1:IL2RG:JAK3 [plasma membrane]
Where:
  IL15:IL2RB:JAK1:IL2RG:JAK3 = complex of Il15, IL2RG:JAK3, IL2RB:JAK1
References, PMID: 8026467, 7568001, 7641685, 8530383
Follows, from another pathway: IL2RB binds JAK1; IL2RG binds JAK3

Reaction 11: GRB2 binds SOS
Equation: IL15:IL15RA:p-Y-IL2RB:p-Y-JAK1:p-Y-IL2RG:p-Y-JAK3:p-Y-SHC1:GRB2 [plasma membrane] + SOS1, SOS2 [cytosol] → IL15:IL15RA:p-Y-IL2RB:p-Y-JAK1:p-Y-IL2RG:p-Y-JAK3:p-Y-SHC1:GRB2:SOS [plasma membrane]
Where:
  IL15:IL15RA:p-Y-IL2RB:p-Y-JAK1:p-Y-IL2RG:p-Y-JAK3:p-Y-SHC1:GRB2 = complex of IL15:IL15RA:p-Y-IL2RB:p-Y-JAK1:p-Y-IL2RG:p-Y-JAK3:p-Y-SHC1, GRB2-1
  IL15:IL15RA:p-Y-IL2RB:p-Y-JAK1:p-Y-IL2RG:p-Y-JAK3:p-Y-SHC1 = complex of phospho-Shc1(1-583) {O4'-phospho-L-tyrosine}, IL15:IL15RA:p-Y-IL2RB:p-Y-JAK1:p-Y-IL2RG:p-Y-JAK3
  SOS1, SOS2 = any of SOS1, SOS2
  IL15:IL15RA:p-Y-IL2RB:p-Y-JAK1:p-Y-IL2RG:p-Y-JAK3:p-Y-SHC1:GRB2:SOS = complex of 2 IL15:IL15RA:p-Y-IL2RB:p-Y-JAK1:p-Y-IL2RG:p-Y-JAK3:p-Y-SHC1:GRB2, SOS1, SOS2
References, PMID: 16212621, 24737791, 8119884, 9126349

Members (13): Grb2, Il15, Il15ra, Il2rb, Il2rg, Jak1, Jak3, Shc1, Sos1, Sos2, Stat3, Stat5a, Stat5b

Name of the pathway: Interleukin-15 signaling
Reactome R-MMU-8983432; GO: interleukin-15-mediated signaling pathway (GO:0035723)

Parent pathway: Interleukin-2 family signaling

References, PMID: 28250461, 7568001, 24737791, 10849428, 18796634, 12433361